Fatty acid metabolism in Leptosomus discolor

Class: Lipid metabolism. Proteins placed by automatic annotation (unreviewed entries).

Other members. Genes: N330_08938 (A0A091R0Q4)
